One subsystem of EMBL GEMs Marivita cryptomonadis CL SK44, a genome-scale metabolic model of Marivita cryptomonadis CL SK44: 5 reactions and 7 genes.
The model file names no subsystems; reactions are grouped by the subsystem or pathway that their identifiers have in BiGG, VMH, KEGG or MetaCyc, so a group may be only a fragment of its pathway.

- Acetyl-CoA + Glyoxylate + H2O -> CoA + H+ + L-Malate in the cytosol. Malate synthase (EC 2.3.3.9), encoded by MCRY_RS10060 [WP_085629375_1].
- L-Malate + NADP+ -> CO2 + NADPH + Pyruvate in the cytosol. Malic enzyme (NADP) (EC 1.1.1.40), encoded by MCRY_RS00510 [WP_085627507_1] or MCRY_RS16195 [WP_085631784_1].
- H2O + Diphosphate -> H+ + 2 Phosphate in the cytosol. Inorganic diphosphatase (EC 3.6.1.1), encoded by MCRY_RS04975 [WP_085628372_1] or MCRY_RS09880 [WP_085629327_1] or surE [WP_085632289_1].
- H2O + Inorganic triphosphate -> H+ + Phosphate + Diphosphate in the cytosol. Inorganic triphosphatase (EC 3.6.1.25), encoded by MCRY_RS09880 [WP_085629327_1] or surE [WP_085632289_1].
- ATP + Oxaloacetate -> ADP + CO2 + Phosphoenolpyruvate in the cytosol. Phosphoenolpyruvate carboxykinase (EC 4.1.1.49), encoded by MCRY_RS03520 [WP_085628088_1].

Subsystem: Anaplerotic Reactions